L-arabinan degradation in Thermophagus xiamenensis

Class: Glycan metabolism. Proteins placed by automatic annotation (unreviewed entries).

Other members. Genes: SAMN05444380_1316 (A0A1I2FMU3)
